Carbohydrate-active enzymes of one genome, by CAZy family (locus or protein name [GenBank protein]).
Glycoside Hydrolases (GH) in 14 proteins; GlycosylTransferases (GT) in 35 proteins; Carbohydrate Esterases (CE) in 3 proteins; Carbohydrate-Binding Modules (CBM) in 4 proteins

GH3
  FYB40_22315 (NagZ) [QGB78302.1]
GH23
  FYB40_15080 [QGB77052.1]
  FYB40_10235 [QGB76190.1]
GH31
  FYB40_05645 [QGB75356.1]
GH73
  FYB40_01195 (FlgJ) [QGB74560.1]
GH77
  FYB40_16525 (MalQ) [QGB77300.1]
GH102
  FYB40_07815 [QGB75744.1]
GH103
  FYB40_02855 [QGB74844.1]
  FYB40_02560 (MltB) [QGB74793.1]
GHnc
  FYB40_19090 [QGB77731.1]
  FYB40_07265 [QGB75645.1]
  FYB40_00870 (MltG) [QGB74504.1]
GT1
  FYB40_11655 [QGB76452.1]
GT2
  FYB40_06180 [QGB75447.1]
  FYB40_19495 (PgaC) [QGB77800.1]
  FYB40_00110 [QGB74377.1]
  FYB40_16190 [QGB77240.1]
  FYB40_04975 [QGB75235.1]
GT4
  FYB40_09975 [QGB76143.1]
  FYB40_00120 [QGB74379.1]
  FYB40_09940 [QGB78378.1]
  FYB40_10195 [QGB76183.1]
  FYB40_09655 [QGB76083.1]
  FYB40_09895 [QGB76129.1]
  FYB40_09960 [QGB76140.1]
  FYB40_13245 [QGB76730.1]
  FYB40_13255 [QGB76731.1]
  FYB40_13235 [QGB76728.1]
  FYB40_16210 [QGB77244.1]
  FYB40_08185 [QGB75811.1]
  FYB40_10300 [QGB76203.1]
  FYB40_00105 [QGB74376.1]
GT5
  FYB40_16565 (GlgA) [QGB77302.1]
GT9
  FYB40_00075 [QGB74371.1]
  FYB40_10000 (WaaC) [QGB76148.1]
GT19
  FYB40_00960 (LpxB) [QGB74519.1]
GT28
  FYB40_05775 (MurG) [QGB75381.1]
GT30
  FYB40_10005 [QGB76149.1]
GT51
  FYB40_06695 (MtgA) [QGB75540.1]
  FYB40_18155 (PbpC) [QGB77568.1]
  FYB40_09570 [QGB76067.1]
GT104
  FYB40_19110 (EarP) [QGB77735.1]
GT119
  FYB40_05780 (FtsW) [QGB75382.1]
  FYB40_07330 (RodA) [QGB75657.1]
GT121
  FYB40_04355 [QGB75120.1]
GTnc
  FYB40_09935 [QGB76136.1]
  FYB40_09870 [QGB76124.1]
CE4
  FYB40_12705 [QGB76635.1]
CE4+GH153
  FYB40_19490 (PgaB) [QGB77799.1]
CE11
  FYB40_05745 [QGB75375.1]
CBM48+GH13
  FYB40_16550 (GlgB) [QGB77301.1]
CBM50
  FYB40_15755 [QGB77172.1]
  FYB40_11765 (LysM) [QGB76469.1]
  FYB40_09305 [QGB76016.1]

The entry described above is Bordetella parapertussis J293.